Ectoine biosynthesis in Primorskyibacter flagellatus

Class: Amine and polyamine biosynthesis. Proteins placed by automatic annotation (unreviewed entries).

Sub-pathway: L-ectoine from L-aspartate 4-semialdehyde
Step 1 of 3: diaminobutyrate--2-oxoglutarate transaminase (EC 2.6.1.76). Genes: SAMN06295998_11727 (A0A1W2DRC5)
  L-2,4-diaminobutanoate + 2-oxoglutarate = L-aspartate 4-semialdehyde + L-glutamate [RHEA:11160]
Step 2 of 3: diaminobutyrate acetyltransferase (EC 2.3.1.178). Genes: ectA (SAMN06295998_11726, A0A1W2DSE3)
  L-2,4-diaminobutanoate + acetyl-CoA = (2S)-4-acetamido-2-aminobutanoate + CoA + H(+) [RHEA:16901]
Step 3 of 3: ectoine synthase (EC 4.2.1.108). Genes: ectC (SAMN06295998_11728, A0A1W2DR68)
  (2S)-4-acetamido-2-aminobutanoate = L-ectoine + H2O [RHEA:17281]
